EMBL GEMs Pedobacter nyackensis DSM 19625: Cell Envelope Biosynthesis
Organism: Pedobacter nyackensis DSM 19625
117 reactions and 40 genes.
The model file names no subsystems; reactions are grouped by the subsystem or pathway that their identifiers have in BiGG, VMH, KEGG or MetaCyc, so a group may be only a fragment of its pathway.

reaction | equation | compartment | EC | gene rule | PMID
3-oxoacyl-[acyl-carrier-protein] reductase (n-C4:0) | Acetoacetyl-ACP + H+ + NADPH ⇌ (3R)-3-Hydroxyacyl-[acyl-carrier protein] + NADP+ | cytosol | 1.1.1.100 | WP_084286964.1 or WP_084287381.1 or WP_084291195.1 or WP_084291606.1 | -
3-hydroxyacyl-[acyl-carrier-protein] dehydratase (n-C4:0) | (3R)-3-Hydroxyacyl-[acyl-carrier protein] → But-2-enoyl-[acyl-carrier protein] + H2O | cytosol | 4.2.1.58 | WP_084291653.1 | -
Enoyl-[acyl-carrier-protein] reductase (NADH) (n-C4:0) | But-2-enoyl-[acyl-carrier protein] + H+ + NADH → Butyryl-ACP (n-C4:0ACP) + NAD+ | cytosol | 2.3.1.- | WP_084288898.1 or WP_084292410.1 | -
3-oxoacyl-[acyl-carrier-protein] synthase (n-C6:0) | Butyryl-ACP (n-C4:0ACP) + H+ + Malonyl-[acyl-carrier protein] → 3-Oxohexanoyl-[acyl-carrier protein] + Acyl carrier protein + CO2 | cytosol | 2.3.1.86 | WP_084288717.1 or WP_084288922.1 or WP_084291652.1 | -
3-oxoacyl-[acyl-carrier-protein] reductase (n-C6:0) | 3-Oxohexanoyl-[acyl-carrier protein] + H+ + NADPH ⇌ (R)-3-Hydroxyhexanoyl-[acyl-carrier protein] + NADP+ | cytosol | 2.3.1.86 | WP_084286964.1 or WP_084287381.1 or WP_084291195.1 or WP_084291606.1 | -
3-hydroxyacyl-[acyl-carrier-protein] dehydratase (n-C6:0) | (R)-3-Hydroxyhexanoyl-[acyl-carrier protein] → H2O + Trans-Hex-2-enoyl-[acyl-carrier protein] | cytosol | 4.2.1.59 | WP_084291653.1 | -
Enoyl-[acyl-carrier-protein] reductase (NADH) (n-C6:0) | H+ + NADH + Trans-Hex-2-enoyl-[acyl-carrier protein] → Hexanoyl-ACP (n-C6:0ACP) + NAD+ | cytosol | 2.3.1.- | WP_084288898.1 or WP_084292410.1 | -
3-oxoacyl-[acyl-carrier-protein] synthase (n-C8:0) | H+ + Hexanoyl-ACP (n-C6:0ACP) + Malonyl-[acyl-carrier protein] → 3-Oxooctanoyl-[acyl-carrier protein] + Acyl carrier protein + CO2 | cytosol | 2.3.1.86 | WP_084288717.1 or WP_084288922.1 or WP_084291652.1 | -
3-oxoacyl-[acyl-carrier-protein] reductase (n-C8:0) | 3-Oxooctanoyl-[acyl-carrier protein] + H+ + NADPH ⇌ (R)-3-Hydroxyoctanoyl-[acyl-carrier protein] + NADP+ | cytosol | 2.3.1.86 | WP_084286964.1 or WP_084287381.1 or WP_084291195.1 or WP_084291606.1 | -
3-hydroxyacyl-[acyl-carrier-protein] dehydratase (n-C8:0) | (R)-3-Hydroxyoctanoyl-[acyl-carrier protein] → H2O + Trans-Oct-2-enoyl-[acyl-carrier protein] | cytosol | 4.2.1.59 | WP_084291653.1 | -
Enoyl-[acyl-carrier-protein] reductase (NADH) (n-C8:0) | H+ + NADH + Trans-Oct-2-enoyl-[acyl-carrier protein] → NAD+ + Octanoyl-ACP (n-C8:0ACP) | cytosol | 2.3.1.- | WP_084288898.1 or WP_084292410.1 | -
3-oxoacyl-[acyl-carrier-protein] synthase (n-C10:0) | H+ + Malonyl-[acyl-carrier protein] + Octanoyl-ACP (n-C8:0ACP) → 3-Oxodecanoyl-[acyl-carrier protein] + Acyl carrier protein + CO2 | cytosol | 2.3.1.86 | WP_084288717.1 or WP_084288922.1 or WP_084291652.1 | -
3-oxoacyl-[acyl-carrier-protein] reductase (n-C10:0) | 3-Oxodecanoyl-[acyl-carrier protein] + H+ + NADPH ⇌ (R)-3-Hydroxydecanoyl-[acyl-carrier protein] + NADP+ | cytosol | 2.3.1.86 | WP_084286964.1 or WP_084287381.1 or WP_084291195.1 or WP_084291606.1 | -
3-hydroxyacyl-[acyl-carrier-protein] dehydratase (n-C10:0) | (R)-3-Hydroxydecanoyl-[acyl-carrier protein] → H2O + Trans-Dec-2-enoyl-[acyl-carrier protein] | cytosol | 4.2.1.59 | WP_084291653.1 | -
Enoyl-[acyl-carrier-protein] reductase (NADH) (n-C10:0) | H+ + NADH + Trans-Dec-2-enoyl-[acyl-carrier protein] → Decanoyl-ACP (n-C10:0ACP) + NAD+ | cytosol | 2.3.1.- | WP_084288898.1 or WP_084292410.1 | -
3-oxoacyl-[acyl-carrier-protein] synthase (n-C12:0) | Decanoyl-ACP (n-C10:0ACP) + H+ + Malonyl-[acyl-carrier protein] → 3-Oxododecanoyl-[acyl-carrier protein] + Acyl carrier protein + CO2 | cytosol | 2.3.1.86 | WP_084288717.1 or WP_084288922.1 or WP_084291652.1 | -
3-oxoacyl-[acyl-carrier-protein] reductase (n-C12:0) | 3-Oxododecanoyl-[acyl-carrier protein] + H+ + NADPH ⇌ (R)-3-Hydroxydodecanoyl-[acyl-carrier protein] + NADP+ | cytosol | 2.3.1.86 | WP_084286964.1 or WP_084287381.1 or WP_084291195.1 or WP_084291606.1 | -
3-hydroxyacyl-[acyl-carrier-protein] dehydratase (n-C12:0) | (R)-3-Hydroxydodecanoyl-[acyl-carrier protein] → H2O + Trans-Dodec-2-enoyl-[acyl-carrier protein] | cytosol | 4.2.1.59 | WP_084291653.1 | -
Enoyl-[acyl-carrier-protein] reductase (NADH) (n-C12:0) | H+ + NADH + Trans-Dodec-2-enoyl-[acyl-carrier protein] → Dodecanoyl-ACP (n-C12:0ACP) + NAD+ | cytosol | 2.3.1.- | WP_084288898.1 or WP_084292410.1 | -
3-oxoacyl-[acyl-carrier-protein] synthase (n-C14:0) | Dodecanoyl-ACP (n-C12:0ACP) + H+ + Malonyl-[acyl-carrier protein] → 3-Oxotetradecanoyl-[acyl-carrier protein] + Acyl carrier protein + CO2 | cytosol | 2.3.1.86 | WP_084288717.1 or WP_084288922.1 or WP_084291652.1 | -
3-oxoacyl-[acyl-carrier-protein] reductase (n-C14:0) | 3-Oxotetradecanoyl-[acyl-carrier protein] + H+ + NADPH ⇌ (R)-3-Hydroxytetradecanoyl-[acyl-carrier protein] + NADP+ | cytosol | 2.3.1.86 | WP_084286964.1 or WP_084287381.1 or WP_084291195.1 or WP_084291606.1 | -
3-hydroxyacyl-[acyl-carrier-protein] dehydratase (n-C14:0) | (R)-3-Hydroxytetradecanoyl-[acyl-carrier protein] → H2O + Trans-Tetradec-2-enoyl-[acyl-carrier protein] | cytosol | 4.2.1.59 | WP_084291653.1 | -
Enoyl-[acyl-carrier-protein] reductase (NADH) (n-C14:0) | H+ + NADH + Trans-Tetradec-2-enoyl-[acyl-carrier protein] → Myristoyl-ACP (n-C14:0ACP) + NAD+ | cytosol | 2.3.1.- | WP_084288898.1 or WP_084292410.1 | -
3-oxoacyl-[acyl-carrier-protein] synthase (n-C16:0) | H+ + Malonyl-[acyl-carrier protein] + Myristoyl-ACP (n-C14:0ACP) → 3-Oxohexadecanoyl-[acyl-carrier protein] + Acyl carrier protein + CO2 | cytosol | 2.3.1.86 | WP_084288717.1 or WP_084288922.1 or WP_084291652.1 | -
3-oxoacyl-[acyl-carrier-protein] reductase (n-C16:0) | 3-Oxohexadecanoyl-[acyl-carrier protein] + H+ + NADPH ⇌ R-3-hydroxypalmitoyl-[acyl-carrier protein] + NADP+ | cytosol | 2.3.1.86 | WP_084286964.1 or WP_084287381.1 or WP_084291195.1 or WP_084291606.1 | -
3-hydroxyacyl-[acyl-carrier-protein] dehydratase (n-C16:0) | R-3-hydroxypalmitoyl-[acyl-carrier protein] → H2O + Trans-Hexadec-2-enoyl-[acyl-carrier protein] | cytosol | 4.2.1.59 | WP_084291653.1 | -
Enoyl-[acyl-carrier-protein] reductase (NADH) (n-C16:0) | H+ + NADH + Trans-Hexadec-2-enoyl-[acyl-carrier protein] → NAD+ + Palmitoyl-ACP (n-C16:0ACP) | cytosol | 1.3.1.9 | WP_084288898.1 or WP_084292410.1 | -
3-oxoacyl-[acyl-carrier-protein] synthase (n-C18:0) | H+ + Malonyl-[acyl-carrier protein] + Palmitoyl-ACP (n-C16:0ACP) → 3-Oxooctadecanoyl-[acyl-carrier protein] + Acyl carrier protein + CO2 | cytosol | 2.3.1.41 | WP_084288717.1 or WP_084288922.1 or WP_084291652.1 | -
3-oxoacyl-[acyl-carrier-protein] reductase (n-C18:0) | 3-Oxooctadecanoyl-[acyl-carrier protein] + H+ + NADPH ⇌ (R)-3-Hydroxyoctadecanoyl-[acyl-carrier protein] + NADP+ | cytosol | 1.1.1.100 | WP_084286964.1 or WP_084287381.1 or WP_084291195.1 or WP_084291606.1 | -
3-hydroxyacyl-[acyl-carrier-protein] dehydratase (n-C18:0) | (R)-3-Hydroxyoctadecanoyl-[acyl-carrier protein] → H2O + Trans-octadec-2-enoyl-[acyl-carrier protein] | cytosol | 4.2.1.61 | WP_084291653.1 | -
Enoyl-[acyl-carrier-protein] reductase (NADH) (n-C18:0) | H+ + NADH + Trans-octadec-2-enoyl-[acyl-carrier protein] → NAD+ + Octadecanoyl-ACP (n-C18:0ACP) | cytosol | 1.3.1.9 | WP_084288898.1 or WP_084292410.1 | -
Enoyl-[acyl-carrier-protein] reductase (NADPH) (n-C18:0) | H+ + NADPH + Trans-octadec-2-enoyl-[acyl-carrier protein] → NADP+ + Octadecanoyl-ACP (n-C18:0ACP) | cytosol | 1.3.1.10 | WP_084292410.1 | -
Acyl-[acyl-carrier-protein] synthetase (n-C14:0) | Acyl carrier protein + ATP + Tetradecanoate (n-C14:0) → AMP + Myristoyl-ACP (n-C14:0ACP) + Diphosphate | cytosol | 6.2.1.20 | WP_084292329.1 | -
Acyl-[acyl-carrier-protein] synthetase  (n-C14:1) | Acyl carrier protein + ATP + Tetradecenoate (n-C14:1) → AMP + Diphosphate + Cis-tetradec-7-enoyl-[acyl-carrier protein] (n-C14:1) | cytosol | 6.2.1.20 | WP_084292329.1 | -
3-oxoacyl-[acyl-carrier-protein] synthase (n-C16:1) | H+ + Malonyl-[acyl-carrier protein] + Cis-tetradec-7-enoyl-[acyl-carrier protein] (n-C14:1) → 3-oxo-cis-palm-9-eoyl-[acyl-carrier protein] + Acyl carrier protein + CO2 | cytosol | 2.3.1.41 | WP_084288717.1 or WP_084288922.1 or WP_084291652.1 | -
3-oxoacyl-[acyl-carrier-protein] reductase (n-C16:1) | 3-oxo-cis-palm-9-eoyl-[acyl-carrier protein] + H+ + NADPH → (R)-3-hydroxy-cis-palm-9-eoyl-[acyl-carrier protein] + NADP+ | cytosol | 1.1.1.100 | WP_084286964.1 or WP_084287381.1 or WP_084291195.1 or WP_084291606.1 | -
3-hydroxyacyl-[acyl-carrier-protein] dehydratase (n-C16:1) | (R)-3-hydroxy-cis-palm-9-eoyl-[acyl-carrier protein] → H2O + Trans-3-cis-9-palmitoleoyl-[acyl-carrier protein] | cytosol | 4.2.1.61 | WP_084291653.1 | -
Enoyl-[acyl-carrier-protein] reductase (NADH) (n-C16:1) | H+ + NADH + Trans-3-cis-9-palmitoleoyl-[acyl-carrier protein] → Cis-hexadec-9-enoyl-[acyl-carrier protein] (n-C16:1) + NAD+ | cytosol | 1.3.1.9 | WP_084288898.1 or WP_084292410.1 | -
3-oxoacyl-[acyl-carrier-protein] synthase (n-C18:1) | H+ + Cis-hexadec-9-enoyl-[acyl-carrier protein] (n-C16:1) + Malonyl-[acyl-carrier protein] → 3-oxo-cis-vacc-11-enoyl-[acyl-carrier protein] + Acyl carrier protein + CO2 | cytosol | 2.3.1.179 | WP_084288717.1 or WP_084288922.1 | -
3-oxoacyl-[acyl-carrier-protein] reductase (n-C18:1) | 3-oxo-cis-vacc-11-enoyl-[acyl-carrier protein] + H+ + NADPH → (R)-3-hydroxy-cis-vacc-11-enoyl-[acyl-carrier protein] + NADP+ | cytosol | 1.1.1.100 | WP_084286964.1 or WP_084287381.1 or WP_084291195.1 or WP_084291606.1 | -
3-hydroxyacyl-[acyl-carrier-protein] dehydratase (n-C18:1) | (R)-3-hydroxy-cis-vacc-11-enoyl-[acyl-carrier protein] → H2O + Trans-3-cis-11-vacceoyl-[acyl-carrier protein] | cytosol | 4.2.1.61 | WP_084291653.1 | -
Enoyl-[acyl-carrier-protein] reductase (NADH) (n-C18:1) | H+ + NADH + Trans-3-cis-11-vacceoyl-[acyl-carrier protein] → NAD+ + Cis-octadec-11-enoyl-[acyl-carrier protein] (n-C18:1) | cytosol | 1.3.1.9 | WP_084288898.1 or WP_084292410.1 | -
Enoyl-[acyl-carrier-protein] reductase (NADPH) (n-C18:1) | H+ + NADPH + Trans-3-cis-11-vacceoyl-[acyl-carrier protein] → NADP+ + Cis-octadec-11-enoyl-[acyl-carrier protein] (n-C18:1) | cytosol | 1.3.1.10 | WP_084292410.1 | -
Acyl-[acyl-carrier-protein] synthetase  (n-C16:0) | Acyl carrier protein + ATP + Hexadecanoate (n-C16:0) → AMP + Palmitoyl-ACP (n-C16:0ACP) + Diphosphate | cytosol | 6.2.1.20 | WP_084292329.1 | -
Acyl-[acyl-carrier-protein] synthetase  (n-C16:1) | Acyl carrier protein + ATP + Hexadecenoate (n-C16:1) → AMP + Cis-hexadec-9-enoyl-[acyl-carrier protein] (n-C16:1) + Diphosphate | cytosol | - | WP_084292329.1 | -
Acyl-[acyl-carrier-protein] synthetase  (n-C18:1) | Acyl carrier protein + ATP + Octadecenoate (n-C18:1) → AMP + Cis-octadec-11-enoyl-[acyl-carrier protein] (n-C18:1) + Diphosphate | cytosol | - | WP_084292329.1 | -
Acyl-[acyl-carrier-protein] synthetase  (n-C18:0) | Acyl carrier protein + ATP + Octadecanoate (n-C18:0) → AMP + Octadecanoyl-ACP (n-C18:0ACP) + Diphosphate | cytosol | 6.2.1.20 | WP_084292329.1 | -
Acyl-[acyl-carrier-protein] synthetase  (n-C12:0) | Acyl carrier protein + ATP + Dodecanoate (n-C12:0) → AMP + Dodecanoyl-ACP (n-C12:0ACP) + Diphosphate | cytosol | 6.2.1. | WP_084292329.1 | -
Enoyl-[acyl-carrier-protein] reductase (NADPH) (n-C16:1) | H+ + NADPH + Trans-3-cis-9-palmitoleoyl-[acyl-carrier protein] → Cis-hexadec-9-enoyl-[acyl-carrier protein] (n-C16:1) + NADP+ | cytosol | 1.3.1.10 | WP_084292410.1 | -
Enoyl-[acyl-carrier-protein] reductase (NADPH) (n-C16:0) | H+ + NADPH + Trans-Hexadec-2-enoyl-[acyl-carrier protein] → NADP+ + Palmitoyl-ACP (n-C16:0ACP) | cytosol | 1.3.1.10 | WP_084292410.1 | -
Enoyl-[acyl-carrier-protein] reductase (NADPH) (n-C14:0) | H+ + NADPH + Trans-Tetradec-2-enoyl-[acyl-carrier protein] → Myristoyl-ACP (n-C14:0ACP) + NADP+ | cytosol | 2.3.1.86 | WP_084292410.1 | -
Enoyl-[acyl-carrier-protein] reductase (NADPH) (n-C12:0) | H+ + NADPH + Trans-Dodec-2-enoyl-[acyl-carrier protein] → Dodecanoyl-ACP (n-C12:0ACP) + NADP+ | cytosol | 2.3.1.86 | WP_084292410.1 | -
Enoyl-[acyl-carrier-protein] reductase (NADPH) (n-C10:0) | H+ + NADPH + Trans-Dec-2-enoyl-[acyl-carrier protein] → Decanoyl-ACP (n-C10:0ACP) + NADP+ | cytosol | 2.3.1.86 | WP_084292410.1 | -
Trans-2-decenoyl-ACP isomerase | Trans-Dec-2-enoyl-[acyl-carrier protein] ⇌ Cis-dec-3-enoyl-[acyl-carrier protein] (n-C10:1) | cytosol | - | WP_084291653.1 | -
3-oxoacyl-[acyl-carrier-protein] synthase (n-C12:1) | Cis-dec-3-enoyl-[acyl-carrier protein] (n-C10:1) + H+ + Malonyl-[acyl-carrier protein] → 3-oxo-cis-dodec-5-enoyl-[acyl-carrier protein] + Acyl carrier protein + CO2 | cytosol | 2.3.1.41 | WP_084288717.1 or WP_084288922.1 or WP_084291652.1 | -
3-oxoacyl-[acyl-carrier-protein] reductase (n-C12:1) | 3-oxo-cis-dodec-5-enoyl-[acyl-carrier protein] + H+ + NADPH → (R)-3-hydroxy-cis-dodec-5-enoyl-[acyl-carrier protein] + NADP+ | cytosol | 1.1.1.100 | WP_084286964.1 or WP_084287381.1 or WP_084291195.1 or WP_084291606.1 | -
3-hydroxyacyl-[acyl-carrier-protein] dehydratase (n-C12:1) | (R)-3-hydroxy-cis-dodec-5-enoyl-[acyl-carrier protein] → H2O + Trans-3-cis-5-dodecenoyl-[acyl-carrier protein] | cytosol | 4.2.1.61 | WP_084291653.1 | -
Enoyl-[acyl-carrier-protein] reductase (NADH) (n-C12:1) | H+ + NADH + Trans-3-cis-5-dodecenoyl-[acyl-carrier protein] → Cis-dodec-5-enoyl-[acyl-carrier protein] (n-C12:1) + NAD+ | cytosol | 1.3.1.9 | WP_084288898.1 or WP_084292410.1 | -
3-oxoacyl-[acyl-carrier-protein] synthase (n-C14:1) | Cis-dodec-5-enoyl-[acyl-carrier protein] (n-C12:1) + H+ + Malonyl-[acyl-carrier protein] → 3-oxo-cis-myristol-7-eoyl-[acyl-carrier protein] + Acyl carrier protein + CO2 | cytosol | 2.3.1.41 | WP_084288717.1 or WP_084288922.1 or WP_084291652.1 | -
3-oxoacyl-[acyl-carrier-protein] reductase (n-C14:1) | 3-oxo-cis-myristol-7-eoyl-[acyl-carrier protein] + H+ + NADPH → (R)-3-hydroxy-cis-myristol-7-eoyl-[acyl-carrier protein] + NADP+ | cytosol | 1.1.1.100 | WP_084286964.1 or WP_084287381.1 or WP_084291195.1 or WP_084291606.1 | -
3-hydroxyacyl-[acyl-carrier-protein] dehydratase (n-C14:1) | (R)-3-hydroxy-cis-myristol-7-eoyl-[acyl-carrier protein] → H2O + Trans-3-cis-7-myristoleoyl-[acyl-carrier protein] | cytosol | 4.2.1.61 | WP_084291653.1 | -
Enoyl-[acyl-carrier-protein] reductase (NADH) (n-C14:1) | H+ + NADH + Trans-3-cis-7-myristoleoyl-[acyl-carrier protein] → NAD+ + Cis-tetradec-7-enoyl-[acyl-carrier protein] (n-C14:1) | cytosol | 1.3.1.9 | WP_084288898.1 or WP_084292410.1 | -
Enoyl-[acyl-carrier-protein] reductase (NADPH) (n-C14:1) | H+ + NADPH + Trans-3-cis-7-myristoleoyl-[acyl-carrier protein] → NADP+ + Cis-tetradec-7-enoyl-[acyl-carrier protein] (n-C14:1) | cytosol | 1.3.1.10 | WP_084292410.1 | -
Enoyl-[acyl-carrier-protein] reductase (NADPH) (n-C12:1) | H+ + NADPH + Trans-3-cis-5-dodecenoyl-[acyl-carrier protein] → Cis-dodec-5-enoyl-[acyl-carrier protein] (n-C12:1) + NADP+ | cytosol | 1.3.1.10 | WP_084292410.1 | -
Enoyl-[acyl-carrier-protein] reductase (NADPH) (n-C8:0) | H+ + NADPH + Trans-Oct-2-enoyl-[acyl-carrier protein] → NADP+ + Octanoyl-ACP (n-C8:0ACP) | cytosol | 2.3.1.86 | WP_084292410.1 | -
Enoyl-[acyl-carrier-protein] reductase (NADPH) (n-C6:0) | H+ + NADPH + Trans-Hex-2-enoyl-[acyl-carrier protein] → Hexanoyl-ACP (n-C6:0ACP) + NADP+ | cytosol | 2.3.1.86 | WP_084292410.1 | -
Enoyl-[acyl-carrier-protein] reductase (NADPH) (n-C4:0) | But-2-enoyl-[acyl-carrier protein] + H+ + NADPH → Butyryl-ACP (n-C4:0ACP) + NADP+ | cytosol | 2.3.1.86 | WP_084292410.1 | -
D-alanine-D-alanine ligase (reversible) | 2 D-Alanine + ATP ⇌ ADP + D-Alanyl-D-alanine + H+ + Phosphate | cytosol | 6.3.2.4 | WP_084290229.1 | -
UDP-N-acetylmuramoyl-L-alanyl-D-glutamyl-meso-2,6-diaminopimeloyl-D-alanyl-D-alanine synthetase | D-Alanyl-D-alanine + ATP + UDP-N-acetylmuramoyl-L-alanyl-D-gamma-glutamyl-meso-2,6-diaminopimelate → ADP + H+ + Phosphate + UDP-N-acetylmuramoyl-L-alanyl-D-glutamyl-meso-2,6-diaminopimeloyl-D-alanyl-D-alanine | cytosol | 6.3.2.10 | WP_084288576.1 | -
Phospho-N-acetylmuramoyl-pentapeptide-transferase (meso-2,6-diaminopimelate) | Undecaprenyl phosphate + UDP-N-acetylmuramoyl-L-alanyl-D-glutamyl-meso-2,6-diaminopimeloyl-D-alanyl-D-alanine → Undecaprenyl-diphospho-N-acetylmuramoyl-L-alanyl-D-glutamyl-meso-2,6-diaminopimeloyl-D-alanyl-D-alanine + UMP | cytosol | 2.7.8.13 | WP_084290092.1 | -
UDP-N-acetylglucosamine-N-acetylmuramyl-(pentapeptide)pyrophosphoryl-undecaprenol N-acetylglucosamine transferase | UDP-N-acetyl-D-glucosamine + Undecaprenyl-diphospho-N-acetylmuramoyl-L-alanyl-D-glutamyl-meso-2,6-diaminopimeloyl-D-alanyl-D-alanine → H+ + Undecaprenyl-diphospho-N-acetylmuramoyl-(N-acetylglucosamine)-L-ala-D-glu-meso-2,6-diaminopimeloyl-D-ala-D-ala + UDP | cytosol | 2.4.1.227 | WP_084290089.1 | -
Fatty-acid-CoA ligase (dodecanoate transport via vectoral Co-A coupling) | ATP [cytosol] + CoA [cytosol] + Dodecanoate (n-C12:0) [periplasm] + H+ [periplasm] → AMP [cytosol] + Dodecanoyl-CoA (n-C12:0CoA) [cytosol] + H+ [cytosol] + Diphosphate [cytosol] | several | - | WP_084292329.1 | -
Fatty-acid-CoA ligase (tetradecanoate transport via vectoral Co-A coupling) | ATP [cytosol] + CoA [cytosol] + H+ [periplasm] + Tetradecanoate (n-C14:0) [periplasm] → AMP [cytosol] + H+ [cytosol] + Diphosphate [cytosol] + Tetradecanoyl-CoA (n-C14:0CoA) [cytosol] | several | - | WP_084292329.1 | -
Fatty-acid-CoA thioesterase (tetradecanoate) | H2O + Tetradecanoyl-CoA (n-C14:0CoA) → CoA + H+ + Tetradecanoate (n-C14:0) | cytosol | 3.1.2.2 | WP_084286835.1 | -
Fatty-acid-CoA ligase (tetradecenoate transport via vectoral Co-A coupling) | ATP [cytosol] + CoA [cytosol] + H+ [periplasm] + Tetradecenoate (n-C14:1) [periplasm] → AMP [cytosol] + H+ [cytosol] + Diphosphate [cytosol] + Tetradecenoyl-CoA (n-C14:1CoA) [cytosol] | several | - | WP_084292329.1 | -
Fatty-acid-CoA ligase (hexadecanoate transport via vectoral Co-A coupling) | ATP [cytosol] + CoA [cytosol] + H+ [periplasm] + Hexadecanoate (n-C16:0) [periplasm] → AMP [cytosol] + H+ [cytosol] + Palmitoyl-CoA (n-C16:0CoA) [cytosol] + Diphosphate [cytosol] | several | - | WP_084292329.1 | -
Fatty-acid-CoA thioesterase (hexadecanoate) | H2O + Palmitoyl-CoA (n-C16:0CoA) → CoA + H+ + Hexadecanoate (n-C16:0) | cytosol | 3.1.2.22 | WP_084286835.1 | -
Fatty-acid-CoA ligase (hexadecenoate transport via vectoral Co-A coupling) | ATP [cytosol] + CoA [cytosol] + H+ [periplasm] + Hexadecenoate (n-C16:1) [periplasm] → AMP [cytosol] + H+ [cytosol] + Hexadecenoyl-CoA (n-C16:1CoA) [cytosol] + Diphosphate [cytosol] | several | - | WP_084292329.1 | -
Fatty-acid-CoA thioesterase (hexadecenoate) | H2O + Hexadecenoyl-CoA (n-C16:1CoA) → CoA + H+ + Hexadecenoate (n-C16:1) | cytosol | - | WP_084286835.1 | -
Fatty-acid-CoA ligase (octadecanoate transport via vectoral Co-A coupling) | ATP [cytosol] + CoA [cytosol] + H+ [periplasm] + Octadecanoate (n-C18:0) [periplasm] → AMP [cytosol] + H+ [cytosol] + Diphosphate [cytosol] + Stearoyl-CoA (n-C18:0CoA) [cytosol] | several | - | WP_084292329.1 | -
Fatty-acid-CoA ligase (octadecenoate transport via vectoral Co-A coupling) | ATP [cytosol] + CoA [cytosol] + H+ [periplasm] + Octadecenoate (n-C18:1) [periplasm] → AMP [cytosol] + H+ [cytosol] + Octadecenoyl-CoA (n-C18:1CoA) [cytosol] + Diphosphate [cytosol] | several | - | WP_084292329.1 | -
Fatty-acid-CoA ligase (hexanoate transport via vectoral Co-A coupling) | ATP [cytosol] + CoA [cytosol] + H+ [periplasm] + Hexanoate (n-C6:0) [periplasm] → AMP [cytosol] + H+ [cytosol] + Hexanoyl-CoA (n-C6:0CoA) [cytosol] + Diphosphate [cytosol] | several | - | WP_084292329.1 | -
Glucosamine-1-phosphate N-acetyltransferase | Acetyl-CoA + D-Glucosamine 1-phosphate → N-Acetyl-D-glucosamine 1-phosphate + CoA + H+ | cytosol | 2.3.1.157 | WP_084292317.1 | -
UDP-N-acetylglucosamine diphosphorylase | N-Acetyl-D-glucosamine 1-phosphate + H+ + UTP → Diphosphate + UDP-N-acetyl-D-glucosamine | cytosol | 2.7.7.23 | WP_084292317.1 | -
UDP-N-acetylglucosamine 1-carboxyvinyltransferase | Phosphoenolpyruvate + UDP-N-acetyl-D-glucosamine → Phosphate + UDP-N-acetyl-3-O-(1-carboxyvinyl)-D-glucosamine | cytosol | 2.5.1.7 | WP_084287099.1 | -
UDP-N-acetylenolpyruvoylglucosamine reductase | H+ + NADPH + UDP-N-acetyl-3-O-(1-carboxyvinyl)-D-glucosamine → NADP+ + UDP-N-acetylmuramate | cytosol | 1.3.1.98 | WP_084289000.1 | -
UDP-N-acetylmuramoyl-L-alanine synthetase | L-Alanine + ATP + UDP-N-acetylmuramate → ADP + H+ + Phosphate + UDP-N-acetylmuramoyl-L-alanine | cytosol | 6.3.2.8 | WP_084290088.1 or WP_084292312.1 | -
UDP-N-acetylmuramoyl-L-alanyl-D-glutamate synthetase | ATP + D-Glutamate + UDP-N-acetylmuramoyl-L-alanine → ADP + H+ + Phosphate + UDP-N-acetylmuramoyl-L-alanyl-D-glutamate | cytosol | 6.3.2.9 | WP_084290091.1 | -
UDP-N-acetylmuramoyl-L-alanyl-D-glutamyl-meso-2,6-diaminopimelate synthetase | Meso-2,6-Diaminoheptanedioate + ATP + UDP-N-acetylmuramoyl-L-alanyl-D-glutamate → ADP + H+ + Phosphate + UDP-N-acetylmuramoyl-L-alanyl-D-gamma-glutamyl-meso-2,6-diaminopimelate | cytosol | 6.3.2.13 | WP_084290093.1 | -
Alpha-D-glucose cytidylyltransferase | CTP + D-Glucose 1-phosphate + H+ ⇌ Diphosphate + CDP-glucose | cytosol | 2.7.7.33 | - | -
CDP glucose 4 6 dehydratase | CDP-glucose → H2O + CDP-4-dehydro-6-deoxy-D-glucose | cytosol | 4.2.1.45 | - | -
CDP 4 dehydro 6 deoxyglucose reductase | H+ + NADH + CDP-4-dehydro-6-deoxy-D-glucose → H2O + NAD+ + CDP-4-dehydro-3-6-dideoxy-D-glucose | cytosol | - | - | -
CDP abequose synthase | H+ + NADH + CDP-4-dehydro-3-6-dideoxy-D-glucose → NAD+ + CDP-abequose | cytosol | - | - | -
Abequosyl transferase | CDP-abequose + Undecaprenyl diphosphate galactose-rhamnose-mannose → CDP + H+ + Undecaprenyl diphosphate galactose-rhamnose-mannose-abequose | cytosol | - | - | -
O-antigen Acetyl-Transferase | Acetyl-CoA + Undecaprenyl diphosphate galactose-rhamnose-mannose-abequose → CoA + Undecaprenyl diphosphate galactose-rhamnose-mannose-abequose-acetyl | cytosol | - | - | -
Glucose-1-phosphate thymidylyltransferase | DTTP + D-Glucose 1-phosphate + H+ → DTDPglucose + Diphosphate | cytosol | 2.7.7.24 | WP_084288546.1 or WP_084290841.1 | -
DTDPglucose 4,6-dehydratase | DTDPglucose → DTDP-4-dehydro-6-deoxy-D-glucose + H2O | cytosol | 4.2.1.46 | WP_084288547.1 or WP_084289089.1 or WP_084289805.1 | -
DTDP-4-dehydrorhamnose 3,5-epimerase | DTDP-4-dehydro-6-deoxy-D-glucose → DTDP-4-dehydro-6-deoxy-L-mannose | cytosol | 5.1.3.13 | WP_084288176.1 | -
DTDP-4-dehydrorhamnose reductase | DTDP-4-dehydro-6-deoxy-L-mannose + H+ + NADPH → DTDP-L-rhamnose + NADP+ | cytosol | 1.1.1.133 | WP_084288860.1 | -
Rhamnosyl transferase | DTDP-L-rhamnose + Undecaprenyl diphosphate galactose → DTDP + H+ + Undecaprenyl diphosphate galactose-rhamnose | cytosol | - | - | -
Mannosyl transferase | GDP-D-mannose + Undecaprenyl diphosphate galactose-rhamnose → GDP + H+ + Undecaprenyl diphosphate galactose-rhamnose-mannose | cytosol | - | - | -
Glutamine-fructose-6-phosphate transaminase | D-Fructose 6-phosphate + L-Glutamine → D-Glucosamine 6-phosphate + L-Glutamate | cytosol | 2.6.1.16 | WP_084288487.1 | -
Phosphoglucosamine mutase | D-Glucosamine 1-phosphate ⇌ D-Glucosamine 6-phosphate | cytosol | 5.4.2.10 | - | -
Glutamate racemase | D-Glutamate ⇌ L-Glutamate | cytosol | 5.1.1.3 | WP_084291016.1 | -
Myo-inositol 1-phosphatase | H2O + 1D-myo-Inositol 1-phosphate → Myo-Inositol + Phosphate | cytosol | 3.1.3.25 | WP_084289215.1 | -
Murein polymerizing transglycosylase | 2 Undecaprenyl-diphospho-N-acetylmuramoyl-(N-acetylglucosamine)-L-ala-D-glu-meso-2,6-diaminopimeloyl-D-ala-D-ala → 2 H+ + Two linked disacharide pentapeptide murein units (uncrosslinked, middle of chain) + 2 Undecaprenyl diphosphate | extracellular space | - | WP_084291563.1 | -
Murein crosslinking transpeptidase 1A:(A2pm->D-ala) (periplasm) | Two linked disacharide pentapeptide murein units (uncrosslinked, middle of chain) → D-Alanine + Two disacharide linked murein units, pentapeptide crosslinked tetrapeptide (A2pm->D-ala) (middle of chain) | extracellular space | - | WP_084291563.1 | -
Murein crosslinking transpeptidase 1B:(A2pm->A2pm) (periplasm) | Two linked disacharide pentapeptide murein units (uncrosslinked, middle of chain) → D-Alanyl-D-alanine + Two disacharide linked murein units, pentapeptide corsslinked tripeptide (A2pm->A2pm) (middle of chain) | extracellular space | - | WP_084291563.1 | -
Murein polymerizing transglycosylase 2 (three linked units) | Two linked disacharide pentapeptide murein units (uncrosslinked, middle of chain) + Undecaprenyl-diphospho-N-acetylmuramoyl-(N-acetylglucosamine)-L-ala-D-glu-meso-2,6-diaminopimeloyl-D-ala-D-ala → H+ + Three linked disacharide pentapeptide murein units (uncrosslinked, middle of chain) + Undecaprenyl diphosphate | extracellular space | - | WP_084291563.1 | -
Murein crosslinking transpeptidase 1A:(A2pm->D-ala) (periplasm) | Three linked disacharide pentapeptide murein units (uncrosslinked, middle of chain) → 2 D-Alanine + Three disacharide linked murein units (pentapeptide crosslinked tetrapeptide (A2pm->D-ala) tetrapeptide corsslinked tetrapeptide (A2pm->D-ala)) (middle of chain) | extracellular space | - | WP_084291563.1 | -
Undecaprenyl-diphosphatase (periplasm) | H2O + Undecaprenyl diphosphate → H+ + Phosphate + Undecaprenyl phosphate | extracellular space | - | WP_084289395.1 | -
Undecaprenyl-diphosphatase | H2O + Undecaprenyl diphosphate → H+ + Phosphate + Undecaprenyl phosphate | cytosol | - | WP_084287072.1 or WP_084289395.1 | -
Undecaprenol-phosphate galactosephosphotransferase | 2 H+ + Undecaprenyl phosphate + UDPgalactose → UMP + Undecaprenyl diphosphate galactose | cytosol | - | - | -
Undecaprenyl phosphate 4-amino-4-deoxy L-arabinose synthase | Undecaprenyl phosphate + Uridine 5''-diphospho-{beta}-4-deoxy-4-amino-L-arabinose → Undecaprenyl phosphate-4-amino-4-deoxy-L-arabinose + UDP | cytosol | - | WP_084289880.1 | -
UDPglucose 6-dehydrogenase | H2O + 2 NAD+ + UDPglucose → 3 H+ + 2 NADH + UDP-D-glucuronate | cytosol | 1.1.1.22 | WP_084289085.1 | -
GDP-mannose phyrophosphatase | GDP-D-mannose + H2O → GMP + 2 H+ + D-Mannose 1-phosphate | cytosol | 3.6.1.21 | WP_084291842.1 | -
Mannose-1-phosphate guanylyltransferase (GDP) | GDP + H+ + D-Mannose 1-phosphate → GDP-D-mannose + Phosphate | cytosol | 2.7.7.22 | WP_084289826.1 | -